23S rRNA modification in Candidatus Nitrosotenuis cloacae SAT1

Genome GCF_000955905.1 (Nitrososphaerota); 2 of 12 orthologous groups present.

- RlmE, 23S rRNA U2552 (ribose-2'-O)-methylase RlmE/FtsJ (COG0293; EC 2.1.1.166): SU86_RS02490 (WP_048187173.1, 198 aa)
  uridine(2552) in 23S rRNA + S-adenosyl-L-methionine = 2'-O-methyluridine(2552) in 23S rRNA + S-adenosyl-L-homocysteine + H(+)
- RlmN, 23S rRNA A2503 and tRNA A37 adenine C2-methylase RlmN (COG0820; EC 2.1.1.192): SU86_RS04545 (WP_048189194.1, 360 aa)
  (1) adenosine(2503) in 23S rRNA + 2 reduced [2Fe-2S]-[ferredoxin] + 2 S-adenosyl-L-methionine = 2-methyladenosine(2503) in 23S rRNA + 5'-deoxyadenosine + L-methionine + 2 oxidized [2Fe-2S]-[ferredoxin] + S-adenosyl-L-homocysteine. (2) adenosine(37) in tRNA + 2 reduced [2Fe-2S]-[ferredoxin] + 2 S-adenosyl-L-methionine = 2-methyladenosine(37) in tRNA + 5'-deoxyadenosine + L-methionine + 2 oxidized [2Fe-2S]-[ferredoxin] + S-adenosyl-L-homocysteine
Not found in this genome: RlmF (COG3129), RlmH (COG1576), RlmJ (COG2961), RlmK (COG1092), RlmL (COG0116), RlmM (COG2933), RlhA (COG0826), RluA (COG0564), MrnC (COG1939), YhaM (COG3481)
